Carbohydrate metabolism > nucleotide sugar biosynthesis > GDP-L-fucose biosynthesis > de novo biosynthesis
Dioscorea dumetorum, MapMan bin assignment (PLAZA 5.0)

Identifier: 3.13.2.1
Parent bin: Carbohydrate metabolism > nucleotide sugar biosynthesis > GDP-L-fucose biosynthesis
Child terms with annotated genes: Carbohydrate metabolism > nucleotide sugar biosynthesis > GDP-L-fucose biosynthesis > de novo biosynthesis > GDP-D-mannose 4,6-dehydratase (MUR1) (1); Carbohydrate metabolism > nucleotide sugar biosynthesis > GDP-L-fucose biosynthesis > de novo biosynthesis > GDP-L-fucose synthase (2)

Carbohydrate metabolism > nucleotide sugar biosynthesis > GDP-L-fucose biosynthesis > de novo biosynthesis > GDP-D-mannose 4,6-dehydratase (MUR1) (1):
- DDU613G0093

Carbohydrate metabolism > nucleotide sugar biosynthesis > GDP-L-fucose biosynthesis > de novo biosynthesis > GDP-L-fucose synthase (2):
- DDU407G0750
- DDU646G0004
